# Protein homeostasis > proteolysis > serine-type peptidase activities > S10-class serine carboxypeptidase (SCPL)

Organism: Elaeis guineensis
Source: MapMan bin assignment (PLAZA 5.0)

Genes assigned to this bin (49):
p5.00_sc00345_p0006 p5.00_sc00088_p0029 p5.00_sc00017_p0176 p5.00_sc00520_p0010 p5.00_sc00353_p0005 p5.00_sc00056_p0017 p5.00_sc00004_p0327 p5.00_sc00138_p0007 p5.00_sc00001_p0909 p5.00_sc00017_p0179 p5.00_sc00236_p0016 p5.00_sc01195_p0002 p5.00_sc00009_p0128 p5.00_sc00088_p0028 p5.00_sc00221_p0020 p5.00_sc00017_p0180 p5.00_sc00047_p0045 p5.00_sc00120_p0047 p5.00_sc00044_p0010 p5.00_sc00047_p0046 p5.00_sc00069_p0104 p5.00_sc00046_p0060 p5.00_sc00059_p0036 p5.00_sc00088_p0026 p5.00_sc00097_p0035
p5.00_sc00850_p0003 p5.00_sc00074_p0045 p5.00_sc00236_p0017 p5.00_sc00134_p0087 p5.00_sc00008_p0323 p5.00_sc00236_p0020 p5.00_sc00045_p0076 p5.00_sc00033_p0016 p5.00_sc00088_p0027 p5.00_sc00294_p0010 p5.00_sc08620_p0001 p5.00_sc00236_p0018 p5.00_sc00025_p0135 p5.00_sc03368_p0001 p5.00_sc00121_p0060 p5.00_sc00017_p0177 p5.00_sc00103_p0069 p5.00_sc00294_p0009 p5.00_sc00032_p0002 p5.00_sc00057_p0064 p5.00_sc00428_p0001 p5.00_sc00726_p0001 p5.00_sc00236_p0015 p5.00_sc00526_p0004

Identifier: 19.4.2.2
Parent bin: Protein homeostasis > proteolysis > serine-type peptidase activities
